Organism: Agitococcus lubricus. Proteins placed by automatic annotation (unreviewed entries).

Other members. Genes: C8N29_11510 (A0A2T5IVL8)

Pathway: nitrate reduction (assimilation) (nitrogen metabolism) in Agitococcus lubricus.
